Glycolysis / Gluconeogenesis in Desulforhopalus singaporensis DSM 12130
Subsystem of EMBL GEMs Desulforhopalus singaporensis DSM 12130, a genome-scale metabolic model of Desulforhopalus singaporensis DSM 12130. It holds 23 reactions and 39 genes.
The model file names no subsystems; reactions are grouped by the subsystem or pathway that their identifiers have in BiGG, VMH, KEGG or MetaCyc, so a group may be only a fragment of its pathway.

reaction | equation | compartment | EC | gene rule | PMID
ALCD2y: Alcohol dehydrogenase (ethanol, NADP) | Ethanol + NADP+ <=> Acetaldehyde + H+ + NADPH | cytosol | 1.1.1.1, 1.1.1.184, 1.1.1.2 | WP_092223396.1 | -
ENO: Enolase | D-Glycerate 2-phosphate <=> H2O + Phosphoenolpyruvate | cytosol | 4.2.1.11 | WP_092223205.1 | -
PYK: Pyruvate kinase | ADP + H+ + Phosphoenolpyruvate => ATP + Pyruvate | cytosol | 2.7.1.40 | WP_092224294.1 or WP_092225316.1 | -
PDH: Pyruvate dehydrogenase | CoA + NAD+ + Pyruvate => Acetyl-CoA + CO2 + NADH | cytosol | 2.3.1.12 | (WP_092219200.1 and WP_092219202.1 and WP_092225985.1) or (WP_092225983.1 and WP_092225984.1 and WP_092225985.1 and WP_092225993.1) | -
POR_syn: Pyruvate-ferredoxin oxidoreductase | CoA + Pyruvate + 2 Oxidized ferredoxin => Acetyl-CoA + CO2 + H+ + 2 Reduced ferredoxin | cytosol | 1.2.7.1, 1.2.7.11 | WP_092225455.1 | -
PPS: Phosphoenolpyruvate synthase | ATP + H2O + Pyruvate => AMP + 2 H+ + Phosphoenolpyruvate + Phosphate | cytosol | 2.7.9.2 | WP_092219453.1 or WP_092219508.1 or WP_092219514.1 or WP_092219516.1 | -
GCCc: Glycine-cleavage complex | NAD+ + Dihydrolipolprotein => H+ + NADH + Lipoylprotein | cytosol | 1.8.1.4 | WP_092221886.1 or WP_092225985.1 or (WP_092221878.1 and WP_092221880.1 and WP_092221882.1 and WP_092221886.1) | -
HEX1: Hexokinase (D-glucose:ATP) | ATP + D-Glucose => ADP + D-Glucose 6-phosphate + H+ | cytosol | 2.7.1.2 | WP_092222193.1 | -
PGI: Glucose-6-phosphate isomerase | D-Glucose 6-phosphate <=> D-Fructose 6-phosphate | cytosol | 5.3.1.9 | WP_092219091.1 | -
PFK: Phosphofructokinase | ATP + D-Fructose 6-phosphate => ADP + D-Fructose 1,6-bisphosphate + H+ | cytosol | 2.7.1.11 | WP_092221173.1 | -
FBA: Fructose-bisphosphate aldolase | D-Fructose 1,6-bisphosphate <=> Dihydroxyacetone phosphate + Glyceraldehyde 3-phosphate | cytosol | 4.1.2.13 | WP_092220777.1 | -
TPI: Triose-phosphate isomerase | Dihydroxyacetone phosphate <=> Glyceraldehyde 3-phosphate | cytosol | 5.3.1.1 | WP_092219103.1 or WP_092223580.1 | -
GAPD: Glyceraldehyde-3-phosphate dehydrogenase | Glyceraldehyde 3-phosphate + NAD+ + Phosphate <=> 3-Phospho-D-glyceroyl phosphate + H+ + NADH | cytosol | 1.2.1.59 | WP_092219042.1 | -
GAPDi_nadp: Glyceraldehyde-3-phosphate dehydrogenase (NAD(P)+) (phosphorylating) | 3-Phospho-D-glyceroyl phosphate + H+ + NADPH => Glyceraldehyde 3-phosphate + NADP+ + Phosphate | cytosol | 1.2.1.59 | WP_092219042.1 | -
PGK: Phosphoglycerate kinase | 3-Phospho-D-glycerate + ATP <=> 3-Phospho-D-glyceroyl phosphate + ADP | cytosol | 2.7.2.3 | WP_092223580.1 or WP_092223582.1 | -
FBP: Fructose-bisphosphatase | D-Fructose 1,6-bisphosphate + H2O => D-Fructose 6-phosphate + Phosphate | cytosol | 3.1.3.11 | WP_092220794.1 or WP_092220796.1 | -
PEPCK_re: PEPCK re | GTP + Oxaloacetate => CO2 + GDP + Phosphoenolpyruvate | cytosol | 4.1.1.32 | WP_092222760.1 | -
PGM: Phosphoglycerate mutase | D-Glycerate 2-phosphate <=> 3-Phospho-D-glycerate | cytosol | 5.4.2.12 | WP_092219298.1 or WP_092220413.1 or WP_092225795.1 | -
GLBRAN2: 1,4-alpha-glucan branching enzyme (glycogen -> bglycogen) | Glycogen => Branching glycogen | cytosol | 2.4.1.18 | WP_092221648.1 | -
GLCP2: Glycogen phosphorylase | Branching glycogen + Phosphate => D-Glucose 1-phosphate | cytosol | 2.4.1.1 | WP_092225437.1 | -
GLGC: Glucose-1-phosphate adenylyltransferase | ATP + D-Glucose 1-phosphate + H+ => ADPglucose + Diphosphate | cytosol | 2.7.7.27 | WP_092222908.1 or WP_092223791.1 or WP_092225143.1 | -
GLCS1: Glycogen synthase (ADPGlc) | ADPglucose => ADP + Glycogen + H+ | cytosol | 2.4.1.21 | WP_092219313.1 | -
GLCP: Glycogen phosphorylase | Glycogen + Phosphate => D-Glucose 1-phosphate | cytosol | - | WP_092221648.1 or WP_092225437.1 | -